Organism: Micromonospora sagamiensis. Proteins placed by automatic annotation (unreviewed entries).

Sub-pathway: (S)-malate from isocitrate
Step 2 of 2: malate synthase (EC 2.3.3.9). Genes: JD81_02360 (A0A562WH17)
  glyoxylate + acetyl-CoA + H2O = (S)-malate + CoA + H(+) [RHEA:18181]

Pathway: glyoxylate cycle (carbohydrate metabolism) in Micromonospora sagamiensis.
